Alpha-ribazole biosynthesis in Cystobacter fuscus DSM 2262

Class: Nucleoside biosynthesis. Proteins placed by automatic annotation (unreviewed entries).

Sub-pathway: alpha-ribazole from 5,6-dimethylbenzimidazole
Step 1 of 2: nicotinate-nucleotide--dimethylbenzimidazole phosphoribosyltransferase (EC 2.4.2.21). Genes: cobT (D187_008336, S9NUB5)
  5,6-dimethylbenzimidazole + nicotinate beta-D-ribonucleotide = alpha-ribazole 5'-phosphate + nicotinate + H(+) [RHEA:11196]
